MapMan bin: DNA damage response > nucleotide excision repair (NER) > multi-functional TFIIh complex > core module > subunit TFB1
Species: Brassica rapa
Database: MapMan bin assignment (PLAZA 5.0)
Identifier: 14.6.3.2.4
Parent bin: DNA damage response > nucleotide excision repair (NER) > multi-functional TFIIh complex > core module

Genes assigned to this bin (1):
- BraA02t06637Z
